Pentose and glucuronate interconversion in Alkalicoccobacillus porphyridii

Class: Carbohydrate metabolism. Proteins placed by automatic annotation (unreviewed entries).

Member: mannonate dehydratase (EC 4.2.1.8). Genes: uxuA (FN960_09820, A0A553ZYX4)
  D-mannonate = 2-dehydro-3-deoxy-D-gluconate + H2O [RHEA:20097]
Member: glucuronate isomerase (EC 5.3.1.12). Genes: uxaC (FN960_15880, A0A553ZVP9)
  aldehydo-D-galacturonate = keto-D-tagaturonate [RHEA:27702]
  D-glucuronate = D-fructuronate [RHEA:13049]
